A KEGG organism pathway
Organism: Papaver somniferum (opium poppy) (Eukaryotes > Plants > Eudicots > Poppy family)
Derived from the reference map by orthology, which does not show that the pathway is active here.

## Reaction sequence 1
1. Dolichyl phosphate => N-Acetyl-D-glucosaminyldiphosphodolichol. UDP-N-acetyl-alpha-D-glucosamine + Dolichyl phosphate <=> UMP + N-Acetyl-D-glucosaminyldiphosphodolichol (R05969, EC 2.7.8.15). Catalysed by UDP-N-acetylglucosamine--dolichyl-phosphate N-acetylglucosaminephosphotransferase: 113311035, 113322057.
2. N-Acetyl-D-glucosaminyldiphosphodolichol => N,N'-Chitobiosyldiphosphodolichol. UDP-N-acetyl-D-glucosamine + N-Acetyl-D-glucosaminyldiphosphodolichol <=> UDP + N,N'-Chitobiosyldiphosphodolichol (R05970, EC 2.4.1.141). Catalysed by beta-1,4-N-acetylglucosaminyltransferase: 113299594, 113303366; beta-1,4-N-acetylglucosaminyltransferase: 113284631, 113284646, 113288408, 113301756, 113347974, 113349391.
3. N,N'-Chitobiosyldiphosphodolichol => (GlcNAc)2 (Man)1 (PP-Dol)1. GDP-D-mannose + N,N'-Chitobiosyldiphosphodolichol <=> GDP + G00003 (R05972, EC 2.4.1.142). Catalysed by beta-1,4-mannosyltransferase: 113346270, 113283512, 113356223.
4. (GlcNAc)2 (Man)1 (PP-Dol)1 => (GlcNAc)2 (Man)2 (PP-Dol)1. GDP-D-mannose + G00003 <=> GDP + G00004 (R05973, EC 2.4.1.132). Catalysed by alpha-1,3/alpha-1,6-mannosyltransferase: 113283309, 113356237.
5. (GlcNAc)2 (Man)2 (PP-Dol)1 => (GlcNAc)2 (Man)3 (PP-Dol)1. GDP-D-mannose + G00004 <=> GDP + G00005 (R06238, EC 2.4.1.257). Catalysed by alpha-1,3/alpha-1,6-mannosyltransferase: 113283309, 113356237.
6. (GlcNAc)2 (Man)3 (PP-Dol)1 => (GlcNAc)2 (Man)4 (PP-Dol)1. G00005 + GDP-D-mannose <=> G10526 + GDP (R06127, EC 2.4.1.131). Catalysed by alpha-1,2-mannosyltransferase: 113280281, 113275484, 113283906, 113314456, 113282131.
7. (GlcNAc)2 (Man)4 (PP-Dol)1 => (GlcNAc)2 (Man)5 (PP-Dol)1. G10526 + GDP-D-mannose <=> G00006 + GDP (R06128, EC 2.4.1.131). Catalysed by alpha-1,2-mannosyltransferase: 113280281, 113275484, 113283906, 113314456, 113282131.
8. (GlcNAc)2 (Man)5 (PP-Dol)1 => (GlcNAc)2 (Man)6 (PP-Dol)1. Dolichyl phosphate D-mannose + G00006 <=> Dolichyl phosphate + G10595 (R06258, EC 2.4.1.258). Catalysed by alpha-1,3-mannosyltransferase: 113357561.
9. (GlcNAc)2 (Man)6 (PP-Dol)1 => (GlcNAc)2 (Man)7 (PP-Dol)1. Dolichyl phosphate D-mannose + G10595 <=> Dolichyl phosphate + G10596 (R06259, EC 2.4.1.259). Catalysed by alpha-1,2-mannosyltransferase: 113336299, 113277420.
10. (GlcNAc)2 (Man)7 (PP-Dol)1 => (GlcNAc)2 (Man)8 (PP-Dol)1. Dolichyl phosphate D-mannose + G10596 <=> Dolichyl phosphate + G10597 (R06260, EC 2.4.1.260). Catalysed by alpha-1,6-mannosyltransferase: 113343855, 113284616.
11. (GlcNAc)2 (Man)8 (PP-Dol)1 => (GlcNAc)2 (Man)9 (PP-Dol)1. Dolichyl phosphate D-mannose + G10597 <=> Dolichyl phosphate + G00007 (R06261, EC 2.4.1.261). Catalysed by alpha-1,2-mannosyltransferase: 113336299, 113277420.
12. From the substrate of step 1: Dolichyl phosphate => Dolichyl beta-D-glucosyl phosphate. UDP-glucose + Dolichyl phosphate <=> UDP + Dolichyl beta-D-glucosyl phosphate (R01005, EC 2.4.1.117). Catalysed by dolichyl-phosphate beta-glucosyltransferase: 113342748, 113348935, 113348430.
13. Dolichyl beta-D-glucosyl phosphate + (GlcNAc)2 (Man)9 (PP-Dol)1 => (Glc)1 (GlcNAc)2 (Man)9 (PP-Dol)1. Dolichyl D-glucosyl phosphate + G00007 <=> Dolichyl phosphate + G10598 (R06262, EC 2.4.1.267). Catalysed by alpha-1,3-glucosyltransferase: 113289846, 113301392, 113288818.
14. (Glc)1 (GlcNAc)2 (Man)9 (PP-Dol)1 => (Glc)2 (GlcNAc)2 (Man)9 (PP-Dol)1. Dolichyl D-glucosyl phosphate + G10598 <=> Dolichyl phosphate + G10599 (R06263, EC 2.4.1.265). Catalysed by alpha-1,3-glucosyltransferase: 113297322, 113302111.
15. (Glc)2 (GlcNAc)2 (Man)9 (PP-Dol)1 => (Glc)3 (GlcNAc)2 (Man)9 (PP-Dol)1. Dolichyl D-glucosyl phosphate + G10599 <=> Dolichyl phosphate + G00008 (R06264, EC 2.4.1.256). Catalysed by alpha-1,2-glucosyltransferase: 113309673, 113344964.

## Reaction sequence 2
1. (Glc)3 (GlcNAc)2 (Man)9 (Asn)1 => (Glc)2 (GlcNAc)2 (Man)9 (Asn)1. H2O + G00009 <=> beta-D-Glucose + G00171 (R05979, EC 3.2.1.106). Catalysed by mannosyl-oligosaccharide glucosidase: 113281500, 113319001, 113276595.
2. (Glc)2 (GlcNAc)2 (Man)9 (Asn)1 => (Glc)1 (GlcNAc)2 (Man)9 (Asn)1. H2O + G00171 <=> D-Glucose + G00010 (R05980, EC 3.2.1.207). Catalysed by mannosyl-oligosaccharide alpha-1,3-glucosidase: 113304844, 113275165.
3. (Glc)1 (GlcNAc)2 (Man)9 (Asn)1 => (GlcNAc)2 (Man)9 (Asn)1. H2O + G00010 <=> D-Glucose + G00011 (R05981, EC 3.2.1.207). Catalysed by mannosyl-oligosaccharide alpha-1,3-glucosidase: 113304844, 113275165.
4. (GlcNAc)2 (Man)9 (Asn)1 => (GlcNAc)2 (Man)8 (Asn)1. H2O + G00011 <=> D-Mannose + G10694 (R06722, EC 3.2.1.209). Catalysed by endoplasmic reticulum Man9GlcNAc2 1,2-alpha-mannosidase: 113299707, 113289725.
5. (GlcNAc)2 (Man)8 (Asn)1 => (GlcNAc)2 (Man)5 (Asn)1. G10694 + 3 H2O <=> G00012 + 3 D-Mannose (R12479, EC 3.2.1.113). Catalysed by mannosyl-oligosaccharide alpha-1,2-mannosidase: 113299385, 113358645.

## Further reactions
- (GlcNAc)3 (Man)5 (Asn)1 => (GlcNAc)3 (Man)3 (Asn)1. G00013 + 2 H2O <=> G00014 + 2 alpha-D-Mannose (R05984, EC 3.2.1.114). Catalysed by alpha-mannosidase II: 113276377, 113343777.
- (GlcNAc)3 (Man)3 (Asn)1 => (GlcNAc)4 (Man)3 (Asn)1. UDP-N-acetyl-D-glucosamine + G00014 <=> UDP + G00015 (R05985, EC 2.4.1.143). Catalysed by alpha-1,6-mannosyl-glycoprotein beta-1,2-N-acetylglucosaminyltransferase: 113336956, 113348468.
- (GlcNAc)4 (Man)3 (Asn)1 => (GlcNAc)5 (Man)3 (Asn)1. UDP-N-acetyl-D-glucosamine + G00015 <=> UDP + G00019 (R05986, EC 2.4.1.144). Catalysed by beta-1,4-mannosyl-glycoprotein beta-1,4-N-acetylglucosaminyltransferase: 113324122, 113324128, 113282314, 113312623, 113341904, 113298238, 113312637, 113276161.
- (Glc)3 (GlcNAc)2 (Man)9 (PP-Dol)1 + Protein asparagine => Dolichyl diphosphate + (Glc)3 (GlcNAc)2 (Man)9 (Asn)1. Protein asparagine + G00008 <=> Dolichyl diphosphate + G00009 (R05976, EC 2.4.99.18). Catalysed by dolichyl-diphosphooligosaccharide---protein glycosyltransferase: 113341399, 113341588, 113299558; dolichyl-diphosphooligosaccharide---protein glycosyltransferase subunit 1 (ribophorin I): 113310445, 113298607, 113289643; dolichyl-diphosphooligosaccharide---protein glycosyltransferase subunit 2 (ribophorin II): 113318032, 113349909; dolichyl-diphosphooligosaccharide---protein glycosyltransferase subunit DAD1/OST2: 113320674, 113310431, 113287373, 113308018; dolichyl-diphosphooligosaccharide---protein glycosyltransferase subunit DDOST/WBP1: 113296336, 113289303; dolichyl-diphosphooligosaccharide---protein glycosyltransferase subunit MAGT1/TUSC3: 113287869, 113304521; oligosaccharyltransferase complex subunit OSTC: 113362103; transmembrane protein 258: 113349523, 113317589, 113300505, 113353424.
- Dolichol => Dolichyl phosphate. CTP + Dolichol <=> CDP + Dolichyl phosphate (R01018, EC 2.7.1.108). Catalysed by dolichol kinase: 113338896, 113296971, 113313496, 113313122.
- GDP-mannose + Dolichyl phosphate => Dolichyl phosphate D-mannose. GDP-mannose + Dolichyl phosphate <=> GDP + Dolichyl phosphate D-mannose (R01009, EC 2.4.1.83). Catalysed by dolichol-phosphate mannosyltransferase: 113296525, 113318863; dolichol phosphate-mannose biosynthesis regulatory protein: 113313669, 113323362; dolichol-phosphate mannosyltransferase subunit 3: 113346133, 113357425.
- (GlcNAc)2 (Man)5 (Asn)1 => (GlcNAc)3 (Man)5 (Asn)1. UDP-N-acetyl-D-glucosamine + G00012 <=> UDP + G00013 (R05983, EC 2.4.1.101). Catalysed by alpha-1,3-mannosyl-glycoprotein beta-1,2-N-acetylglucosaminyltransferase: 113346831, 113357026.
- Dolichyl diphosphate => Dolichyl phosphate. Dolichyl diphosphate + H2O <=> Dolichyl phosphate + Orthophosphate (R01004, EC 3.6.1.43). Catalysed by dolichyldiphosphatase: 113298524, 113314216.
- Polyprenol => Dolichol. Dolichol + NADP+ <=> Polyprenol + NADPH + H+ (R12299, EC 1.3.1.94). Catalysed by 3-oxo-5-alpha-steroid 4-dehydrogenase 3 / polyprenol reductase: 113289676, 113288793.
- ditrans,polycis-Polyprenal => Dolichal. Dolichal + NADP+ <=> ditrans,polycis-Polyprenal + NADPH + H+ (R13444, EC 1.3.1.94). Catalysed by 3-oxo-5-alpha-steroid 4-dehydrogenase 3 / polyprenol reductase: 113289676, 113288793.

## Interactions and regulation (reference wiring, genes placed by orthology)
- Key: -> activation, -| inhibition, => induced expression, =| repressed expression, --- binding, -+- dissociation, ..> indirect effect, -/- lost interaction, ... state change.
- 113299707 [MAN1B]/113289725 [MAN1B] is linked to 113299385 [MAN1A_C]/113358645 [MAN1A_C] (relation type not given)
- 113299385 [MAN1A_C]/113358645 [MAN1A_C] is linked to 113346831 [MGAT1]/113357026 [MGAT1] (relation type not given)

## Compounds on the reference map, across all species
GDP-mannose; Dolichyl phosphate; Dolichol; Dolichyl diphosphate; Dolichyl beta-D-glucosyl phosphate; Protein asparagine; Dolichyl phosphate D-mannose; Polyprenol; N-Acetyl-D-glucosaminyldiphosphodolichol; N,N'-Chitobiosyldiphosphodolichol; (GlcNAc)2 (Man)1 (PP-Dol)1; (GlcNAc)2 (Man)2 (PP-Dol)1; (GlcNAc)2 (Man)3 (PP-Dol)1; (GlcNAc)2 (Man)5 (PP-Dol)1; (GlcNAc)2 (Man)9 (PP-Dol)1; (Glc)3 (GlcNAc)2 (Man)9 (PP-Dol)1; (Glc)3 (GlcNAc)2 (Man)9 (Asn)1; (Glc)1 (GlcNAc)2 (Man)9 (Asn)1; (GlcNAc)2 (Man)9 (Asn)1; (GlcNAc)2 (Man)5 (Asn)1; (GlcNAc)3 (Man)5 (Asn)1; (GlcNAc)3 (Man)3 (Asn)1; (GlcNAc)4 (Man)3 (Asn)1; Core fucose; (Gal)2 (GlcNAc)4 (LFuc)1 (Man)3 (Asn)1; DS 3; (GlcNAc)5 (Man)3 (Asn)1; (GlcNAc)5 (Man)3 (Asn)1; (GlcNAc)6 (Man)3 (Asn)1; (GlcNAc)7 (Man)3 (Asn)1; (Glc)2 (GlcNAc)2 (Man)9 (Asn)1; (GlcNAc)2 (Man)4 (PP-Dol)1; (GlcNAc)2 (Man)6 (PP-Dol)1; (GlcNAc)2 (Man)7 (PP-Dol)1; (GlcNAc)2 (Man)8 (PP-Dol)1; (Glc)1 (GlcNAc)2 (Man)9 (PP-Dol)1; (Glc)2 (GlcNAc)2 (Man)9 (PP-Dol)1; (GlcNAc)2 (Man)8 (Asn)1

Name of this pathway: N-Glycan biosynthesis - Papaver somniferum (opium poppy)
KEGG pathway psom00510
Class: Metabolism > Glycan biosynthesis and metabolism

N-glycans or asparagine-linked glycans are major constituents of glycoproteins in eukaryotes. N-glycans are covalently attached to asparagine with the consensus sequence of Asn-X-Ser/Thr by an N-glycosidic bond, GlcNAc b1- Asn. Biosynthesis of N-glycans begins on the cytoplasmic face of the ER membrane with the transferase reaction of UDP-GlcNAc and the lipid-like precursor P-Dol (dolichol phosphate) to generate GlcNAc a1- PP-Dol. After sequential addition of monosaccharides by ALG glycosyltransferases, the N-glycan precursor is attached by the OST (oligosaccharyltransferase) complex to the polypeptide chain that is being synthesized and translocated through the ER membrane. The protein-bound N-glycan precursor is subsequently trimmed, extended, and modified in the ER and Golgi by a complex series of reactions catalyzed by membrane-bound glycosidases and glycosyltransferases. N-glycans thus synthesized are classified into three types: high-mannose type, complex type, and hybrid type. Defects in N-glycan biosynthesis lead to a variety of human diseases known as congenital disorders of glycosylation.

## Modules complete in this genome
- N-glycan precursor biosynthesis (M00055)
- N-glycosylation by oligosaccharyltransferase (M00072)
- N-glycan precursor trimming (M00073)

## Related pathways
- Fructose and mannose metabolism; Other glycan degradation; Various types of N-glycan biosynthesis; Amino sugar and nucleotide sugar metabolism; Glycosylphosphatidylinositol (GPI)-anchor biosynthesis; Terpenoid backbone biosynthesis
